A KEGG organism pathway
Organism: Psychromicrobium lacuslunae (Prokaryotes > Bacteria > Actinomycetota > Psychromicrobium)
The steps and any description are KEGG's general ones. This genome's genes are matched to them by orthology.

[Genes]
  UM93_09585: preprotein translocase subunit SecY [K03076]
  UM93_09965: preprotein translocase subunit SecE [K03073]
  UM93_03910: preprotein translocase subunit SecG [K03075]
  UM93_04555: preprotein translocase subunit SecF [K03074]
  UM93_04545: preprotein translocase subunit YajC [K03210]
  UM93_08265: hypothetical protein [K03217]
  UM93_13530: preprotein translocase subunit YidC [K03217]
  UM93_07745: preprotein translocase subunit SecA [K03070; EC 7.4.2.8]
  UM93_06285: signal recognition particle [K03106; EC 3.6.5.4]
  UM93_06315: cell division protein FtsY [K03110]
  UM93_04385: hypothetical protein [K03116]
  UM93_08585: preprotein translocase subunit TatA [K03117]
  UM93_04390: preprotein translocase subunit TatC [K03118]
  UM93_06225: signal peptidase [K03100; EC 3.4.21.89]
  UM93_06230: signal peptidase I [K03100; EC 3.4.21.89]
  UM93_02910: lipoprotein signal peptidase [K03101; EC 3.4.23.36]
  UM93_00755: hypothetical protein [K13280; EC 3.4.21.89]

The pathway described above: Protein export - Psychromicrobium lacuslunae
KEGG pathway ari03060
Class: Genetic Information Processing > Folding, sorting and degradation
